Calvin cycle in Methylobacterium haplocladii

Class: Carbohydrate biosynthesis. Proteins placed by automatic annotation (unreviewed entries).

Member: fructose-bisphosphate aldolase (EC 4.1.2.13). Genes: MHA02_25150 (A0A512IQZ5)
  beta-D-fructose 1,6-bisphosphate = D-glyceraldehyde 3-phosphate + dihydroxyacetone phosphate [RHEA:14729]
